Menaquinone biosynthesis in Palaeococcus pacificus DY20341

Class: Quinol/quinone metabolism. Proteins placed by automatic annotation (unreviewed entries).

Other members. Genes: PAP_07910 (A0A075LV12)
